2-deoxy-D-ribose 1-phosphate degradation in Dactylellina haptotyla CBS 200.50

Class: Carbohydrate degradation. Proteins placed by automatic annotation (unreviewed entries).

Sub-pathway: D-glyceraldehyde 3-phosphate and acetaldehyde from 2-deoxy-alpha-D-ribose 1-phosphate
Step 2 of 2: deoxyribose-phosphate aldolase (EC 4.1.2.4). Genes: H072_9634 (S8A6X2), H072_6446 (S8BK96)
  2-deoxy-D-ribose 5-phosphate = D-glyceraldehyde 3-phosphate + acetaldehyde [RHEA:12821]
